Malonyl-CoA biosynthesis in Lachnospira multipara

Class: Lipid metabolism. Proteins placed by automatic annotation (unreviewed entries).

Sub-pathway: malonyl-CoA from acetyl-CoA
Step 1 of 1: biotin carboxylase (EC 6.3.4.14). Genes: SAMN05216537_107108 (A0A1H5UHW2)
  N(6)-biotinyl-L-lysyl-[protein] + hydrogencarbonate + ATP = N(6)-carboxybiotinyl-L-lysyl-[protein] + ADP + phosphate + H(+) [RHEA:13501]
Step 1 of 1: acetyl-CoA carboxytransferase (EC 2.1.3.15). Genes: accA (SAMN05216537_107110, A0A1H5UJH3), accD (SAMN05216537_107109, A0A1H5UK27)
  N(6)-carboxybiotinyl-L-lysyl-[protein] + acetyl-CoA = N(6)-biotinyl-L-lysyl-[protein] + malonyl-CoA [RHEA:54728]
